Galactarate degradation in Klebsiella pneumoniae subsp. pneumoniae HS11286

Class: Carbohydrate acid metabolism. Proteins placed by automatic annotation (unreviewed entries).

Sub-pathway: D-glycerate from galactarate
Step 1 of 3: galactarate dehydratase (EC 4.2.1.42). Genes: garD (KPHS_46760, A0A0H3H3E1)
  galactarate = 5-dehydro-4-deoxy-D-glucarate + H2O [RHEA:16005]
Step 2 of 3: 2-dehydro-3-deoxyglucarate aldolase (EC 4.1.2.20). Genes: garL (KPHS_46730, A0A0H3GYT6)
  2-dehydro-3-deoxy-D-glucarate = 2-hydroxy-3-oxopropanoate + pyruvate [RHEA:10268]
  5-dehydro-4-deoxy-D-glucarate = 2-hydroxy-3-oxopropanoate + pyruvate [RHEA:27726]
  D-glyceraldehyde + pyruvate = 2-dehydro-3-deoxy-L-galactonate [RHEA:80055]
Step 3 of 3: 2-hydroxy-3-oxopropionate reductase (EC 1.1.1.60). Genes: garR (KPHS_46720, A0A0H3GTL6)
  (R)-glycerate + NAD(+) = 2-hydroxy-3-oxopropanoate + NADH + H(+) [RHEA:18845]
  (R)-glycerate + NADP(+) = 2-hydroxy-3-oxopropanoate + NADPH + H(+) [RHEA:18841]
